Type III secretion system in Saccharibacillus brassicae ATSA2

Genome GCF_006542275.1 (Bacilli); 7 of 37 orthologous groups present.

- FlgN, Flagellar biosynthesis/type III secretory pathway chaperone FlgN (COG3418): FFV09_RS08340 (WP_141447406.1, 166 aa)
- MltE, Lytic murein transglycosylase or regulatory protein (may contain LysM/invasin domain), includes type III secretion system proteins IagB/IpgF/YsaH (COG0741): FFV09_RS02910 (WP_246098456.1, 261 aa), FFV09_RS18080 (WP_141449126.1, 186 aa), FFV09_RS22850 (WP_141449990.1, 2394 aa)
- SctL, Flagellar biosynthesis/Type III secretion system stator protein FliH/YscL/OrgB/HrpE, SctL family (COG1317): FFV09_RS19555 (WP_141449389.1, 273 aa)
- SctN, Flagellar biosynthesis/Type III secretion system ATPase FliI/YscN/InvC/EscN, SctN family (COG1157): FFV09_RS19560 (WP_141449390.1, 439 aa)
- SctQ, Flagellar biosynthesis/Type III secretion system protein FliN/YscQ/SpaO/HrcQ, SctQ family (COG1886): FFV09_RS19610 (WP_141449399.1, 444 aa)
- YlqH, Type III secretion system substrate exporter, FlhB-like (COG2257): FFV09_RS19475 (WP_141449375.1, 99 aa)
- YopM, Type III secretion system effector YopM, contains leucine-rich repeats (COG4886): FFV09_RS05780 (WP_141446896.1, 345 aa), FFV09_RS05785 (WP_141446898.1, 367 aa), FFV09_RS09795 (WP_141447666.1, 622 aa)
Not found in this genome: LcrH (COG6021), LcrQ (COG6030), SctA (COG6009), SctB (COG6010), SctD (COG6011), SctE (COG5613), SctF (COG6012), SctG (COG3126), SctI (COG6013), SctJ (COG4669), SctK (COG6014), SctO (COG6015), SctP (COG6016), SctR (COG4790), SctS (COG4794), SctT (COG4791), SctU (COG4792), SctV (COG4789), SctW (COG6017), SycN (COG6023), TyeA (COG6024), YopE (COG6025), YopH (COG5599), YopP (COG6026), YopR (COG6028), YopT (COG6029), YscB (COG6020), YscE (COG6019), YscG (COG6018), YscX (COG6022)
